Organism: Paramormyrops kingsleyae. Proteins placed by automatic annotation (unreviewed entries).

Other members. Genes: ENSPKIG00000025087.1 (A0A3B3QW40), ENSPKIG00000012723.1 (A0A3B3SRR2)

Pathway: sulfate assimilation (sulfur metabolism) in Paramormyrops kingsleyae.
